A KEGG organism pathway
Organism: Helicobacter cholecystus (Prokaryotes > Bacteria > Campylobacterota > Helicobacter)
Projected from a reference pathway through KEGG orthologs, so not all of it need apply to this organism.

Reaction sequence 1 (genes listed for only part of it):
(1) GTP => 2,5-Diamino-6-(5-phospho-D-ribosylamino)pyrimidin-4(3H)-one. GTP + 4 H2O <=> Formate + 2,5-Diamino-6-(5-phospho-D-ribosylamino)pyrimidin-4(3H)-one + 2 Orthophosphate (R00425, EC 3.5.4.25). Catalysed by GTP cyclohydrolase II: ribA_1 (NCTC13205_00338); 3,4-dihydroxy 2-butanone 4-phosphate synthase / GTP cyclohydrolase II: ribBA (NCTC13205_01379).
(2) 2,5-Diamino-6-(5-phospho-D-ribosylamino)pyrimidin-4(3H)-one => 5-Amino-6-(5'-phosphoribosylamino)uracil. 2,5-Diamino-6-(5-phospho-D-ribosylamino)pyrimidin-4(3H)-one + H2O <=> 5-Amino-6-(5'-phosphoribosylamino)uracil + Ammonia (R03459, EC 3.5.4.26). Catalysed by diaminohydroxyphosphoribosylaminopyrimidine deaminase / 5-amino-6-(5-phosphoribosylamino)uracil reductase: ribD (NCTC13205_01044).
(3) 5-Amino-6-(5'-phosphoribosylamino)uracil => 5-Amino-6-(5'-phospho-D-ribitylamino)uracil. 5-Amino-6-(5'-phospho-D-ribitylamino)uracil + NADP+ <=> 5-Amino-6-(5'-phosphoribosylamino)uracil + NADPH + H+ (R03458, EC 1.1.1.193). Catalysed by diaminohydroxyphosphoribosylaminopyrimidine deaminase / 5-amino-6-(5-phosphoribosylamino)uracil reductase: ribD.
(4) 5-Amino-6-(5'-phospho-D-ribitylamino)uracil => 5-Amino-6-(1-D-ribitylamino)uracil. Reaction R07280. No gene is listed for this step.
(5) New starting compound: D-Ribulose 5-phosphate => L-3,4-Dihydroxybutan-2-one 4-phosphate. D-Ribulose 5-phosphate <=> L-3,4-Dihydroxybutan-2-one 4-phosphate + Formate (R07281, EC 4.1.99.12). Catalysed by 3,4-dihydroxy 2-butanone 4-phosphate synthase / GTP cyclohydrolase II: ribBA.
(6) 5-Amino-6-(1-D-ribitylamino)uracil + L-3,4-Dihydroxybutan-2-one 4-phosphate => 6,7-Dimethyl-8-(D-ribityl)lumazine. 5-Amino-6-(1-D-ribitylamino)uracil + L-3,4-Dihydroxybutan-2-one 4-phosphate <=> 6,7-Dimethyl-8-(D-ribityl)lumazine + 2 H2O + Orthophosphate (R04457, EC 2.5.1.78). Catalysed by 6,7-dimethyl-8-ribityllumazine synthase: ribH (NCTC13205_00814).
(7) 6,7-Dimethyl-8-(D-ribityl)lumazine => Riboflavin. 2 6,7-Dimethyl-8-(D-ribityl)lumazine <=> Riboflavin + 5-Amino-6-(1-D-ribitylamino)uracil (R00066, EC 2.5.1.9). Catalysed by riboflavin synthase: ribA_2 (NCTC13205_00356).
(8) Riboflavin => FMN. ATP + Riboflavin <=> ADP + FMN (R00549, EC 2.7.1.26). Catalysed by riboflavin kinase / FMN adenylyltransferase: ribF (NCTC13205_00159).
(9) FMN => FAD. ATP + FMN <=> Diphosphate + FAD (R00161, EC 2.7.7.2). Catalysed by riboflavin kinase / FMN adenylyltransferase: ribF.

Further reactions:
Dimethylallyl phosphate + Reduced FMN => Prenylated FMNH2. Dimethylallyl phosphate + Reduced FMN <=> Prenylated FMNH2 + Orthophosphate (R11225, EC 2.5.1.129). Catalysed by flavin prenyltransferase: ubiD (NCTC13205_00925).

Name of this pathway: Riboflavin metabolism - Helicobacter cholecystus
KEGG pathway hcl00740
Class: Metabolism > Metabolism of cofactors and vitamins
